Organism: Pseudonocardia autotrophica NBRC 12743, genome GCF_003945385.1 (Actinomycetota); 19 of 24 orthologous groups of one pathway present.

- CysG, Uroporphyrinogen-III C-methyltransferase (COG0007; EC 2.1.1.107): Pdca_RS21580 (WP_085914677.1, 406 aa), Pdca_RS29920 (WP_085910624.1, 513 aa)
  uroporphyrinogen III + 2 S-adenosyl-L-methionine = precorrin-2 + 2 S-adenosyl-L-homocysteine + H(+)
- CobF, Precorrin-2 methylase (COG2243; EC 2.1.1.130): Pdca_RS13470 (WP_085911446.1, 525 aa), Pdca_RS21675 (WP_166665850.1, 265 aa)
  precorrin-2 + S-adenosyl-L-methionine = precorrin-3A + S-adenosyl-L-homocysteine + H(+)
- CobJ, Precorrin-3B methylase (COG1010; EC 2.1.1.131): Pdca_RS13470 (WP_085911446.1, 525 aa)
  precorrin-3B + S-adenosyl-L-methionine = precorrin-4 + S-adenosyl-L-homocysteine + 3 H(+)
- CobM, Precorrin-4 methylase (COG2875; EC 2.1.1.133;EC 2.1.1.271): Pdca_RS17640 (WP_085911114.1, 250 aa)
  precorrin-4 + S-adenosyl-L-methionine = precorrin-5 + S-adenosyl-L-homocysteine; Co-precorrin-4 + S-adenosyl-L-methionine = Co-precorrin-5A + S-adenosyl-L-homocysteine + H(+)
- CobK, Precorrin-6x reductase (COG2099; EC 1.3.1.54): Pdca_RS13450 (WP_085911442.1, 249 aa)
  precorrin-6B + NADP(+) = precorrin-6A + NADPH + 2 H(+)
- CobL, Precorrin-6B methylase 1 (COG2241; EC 2.1.1.132): Pdca_RS17645 (WP_085911115.1, 412 aa)
  precorrin-6B + 2 S-adenosyl-L-methionine = precorrin-8X + 2 S-adenosyl-L-homocysteine + CO2 + 3 H(+)
- CobL, Precorrin-6B methylase 2 (COG2242; EC 2.1.1.132): Pdca_RS10740 (WP_085916094.1, 428 aa), Pdca_RS17645 (WP_085911115.1, 412 aa)
  precorrin-6B + 2 S-adenosyl-L-methionine = precorrin-8X + 2 S-adenosyl-L-homocysteine + CO2 + 3 H(+)
- CobH, Precorrin-8X methylmutase CbiC/CobH (COG2082; EC 5.4.99.61): Pdca_RS13475 (WP_197720059.1, 212 aa)
  precorrin-8X + 3 H(+) = hydrogenobyrinate
- CobB, Cobyrinic acid a,c-diamide synthase (COG1797; EC 6.3.5.9;EC6.3.5.11): Pdca_RS21595 (WP_243734778.1, 499 aa)
  hydrogenobyrinate + 2 L-glutamine + 2 ATP + 2 H2O = hydrogenobyrinate a,c-diamide + 2 L-glutamate + 2 ADP + 2 phosphate + 2 H(+); cob(II)yrinate + 2 L-glutamine + 2 ATP + 2 H2O = cob(II)yrinate a,c diamide + 2 L-glutamate + 2 ADP + 2 phosphate + 2 H(+)
- CobN, Cobalamin biosynthesis protein CobN, Mg-chelatase (COG1429; EC 6.6.1.2): Pdca_RS13515 (WP_085911453.1, 1235 aa)
  hydrogenobyrinate a,c-diamide + Co(2+) + ATP + H2O = cob(II)yrinate a,c diamide + ADP + phosphate + 5 H(+)
- BtuR, ATP:corrinoid adenosyltransferase (COG2109; EC 2.5.1.17): Pdca_RS21600 (WP_085914676.1, 204 aa)
  (1) 2 cob(II)alamin + reduced [electron-transfer flavoprotein] + 2 ATP = 2 adenosylcob(III)alamin + 2 triphosphate + oxidized [electron-transfer flavoprotein] + 3 H(+). (2) 2 cob(II)yrinate a,c diamide + reduced [electron-transfer flavoprotein] + 2 ATP = 2 adenosylcob(III)yrinate a,c-diamide + 2 triphosphate + oxidized [electron-transfer flavoprotein] + 3 H(+)
- PduO, Cob(II)alamin adenosyltransferase (COG2096; EC 2.5.1.17): Pdca_RS27160 (WP_085910754.1, 195 aa)
  (1) 2 cob(II)alamin + reduced [electron-transfer flavoprotein] + 2 ATP = 2 adenosylcob(III)alamin + 2 triphosphate + oxidized [electron-transfer flavoprotein] + 3 H(+). (2) 2 cob(II)yrinate a,c diamide + reduced [electron-transfer flavoprotein] + 2 ATP = 2 adenosylcob(III)yrinate a,c-diamide + 2 triphosphate + oxidized [electron-transfer flavoprotein] + 3 H(+)
- CobQ, Cobyric acid synthase (COG1492; EC 6.3.5.10): Pdca_RS21610 (WP_166665849.1, 512 aa)
  adenosylcob(III)yrinate a,c-diamide + 4 L-glutamine + 4 ATP + 4 H2O = adenosylcob(III)yrate + 4 L-glutamate + 4 ADP + 4 phosphate + 4 H(+)
- CbiB, Cobalamin biosynthesis protein CobD/CbiB (COG1270; EC 6.3.1.10): Pdca_RS21625 (WP_085914673.1, 323 aa)
  (1) (R)-1-aminopropan-2-yl phosphate + adenosylcob(III)yrate + ATP = adenosylcob(III)inamide phosphate + ADP + phosphate + H(+). (2) (R)-1-aminopropan-2-ol + adenosylcob(III)yrate + ATP = adenosylcob(III)inamide + ADP + phosphate + H(+)
- CobU, Adenosyl cobinamide kinase/adenosyl cobinamide phosphate guanylyltransferase (COG2087; EC 2.7.7.62;EC 2.7.1.156): Pdca_RS36845 (WP_085914896.1, 673 aa)
  adenosylcob(III)inamide phosphate + GTP + H(+) = adenosylcob(III)inamide-GDP + diphosphate; (1) adenosylcob(III)inamide + GTP = adenosylcob(III)inamide phosphate + GDP + H(+). (2) adenosylcob(III)inamide + ATP = adenosylcob(III)inamide phosphate + ADP + H(+)
- CobS, Cobalamin synthase CobS (adenosylcobinamide-GDP ribazoletransferase) (COG0368; EC 2.7.8.26): Pdca_RS12270 (WP_085914897.1, 297 aa)
  (1) alpha-ribazole + adenosylcob(III)inamide-GDP = adenosylcob(III)alamin + GMP + H(+). (2) alpha-ribazole 5'-phosphate + adenosylcob(III)inamide-GDP = adenosylcob(III)alamin 5'-phosphate + GMP + H(+)
- SirB, Sirohydrochlorin ferrochelatase (COG2138; EC 4.99.1.3): Pdca_RS05975 (WP_085911702.1, 236 aa)
  (1) Co-sirohydrochlorin + 2 H(+) = sirohydrochlorin + Co(2+). (2) Co-precorrin-2 + 3 H(+) = precorrin-2 + Co(2+)
- CbiG, Cobalt-precorrin 5A hydrolase (COG2073; EC 3.7.1.12): Pdca_RS21590 (WP_197719791.1, 173 aa)
  Co-precorrin-5A + H2O = Co-precorrin-5B + acetaldehyde + H(+)
- CobT, NaMN:DMB phosphoribosyltransferase (COG2038; EC 2.4.2.21): Pdca_RS36845 (WP_085914896.1, 673 aa), Pdca_RS36960 (WP_232021695.1, 370 aa)
  5,6-dimethylbenzimidazole + nicotinate beta-D-ribonucleotide = alpha-ribazole 5'-phosphate + nicotinate + H(+)
Not found in this genome: CobT2 (COG4547), CobY (COG2266), CbiK (COG4822), CbiD (COG1903), CbiZ (COG1865)

Pathway or system: Cobalamine/B12 biosynthesis.
